# Coenzyme metabolism > tetrapyrrol biosynthesis > heme biosynthesis and modification > heme oxygenase

Organism: Zoysia japonica ssp. nagirizaki
Source: MapMan bin assignment (PLAZA 5.0)

Genes assigned to this bin (2):
- Zjn_sc00008.1.g05960.1.sm.mkhc
- Zjn_sc00069.1.g02140.1.sm.mkhc

Identifier: 7.12.5.2
Parent bin: Coenzyme metabolism > tetrapyrrol biosynthesis > heme biosynthesis and modification
